EMBL GEMs Herbaspirillum seropedicae Z67: Tyrosine, Tryptophan, and Phenylalanine Metabolism
Organism: Herbaspirillum seropedicae Z67
19 reactions and 28 genes.
The model file names no subsystems; reactions are grouped by the subsystem or pathway that their identifiers have in BiGG, VMH, KEGG or MetaCyc, so a group may be only a fragment of its pathway.

- D-Erythrose 4-phosphate + H2O + Phosphoenolpyruvate → 2-Dehydro-3-deoxy-D-arabino-heptonate 7-phosphate + Phosphate in the cytosol. 3-deoxy-D-arabino-heptulosonate 7-phosphate synthetase (EC 2.5.1.54), encoded by aroG [WP_013233443_1].
- 2-Dehydro-3-deoxy-D-arabino-heptonate 7-phosphate → 3-Dehydroquinate + Phosphate in the cytosol. 3-dehydroquinate synthase (EC 4.2.3.4), encoded by aroKB [WP_013236111_1].
- 3-Dehydroquinate → 3-Dehydroshikimate + H2O in the cytosol. 3-dehydroquinate dehydratase, irreversible (EC 4.2.1.10), encoded by aroQ [WP_013232435_1].
- 3-Dehydroshikimate + H+ + NADPH ⇌ NADP+ + Shikimate in the cytosol. Shikimate dehydrogenase (EC 1.1.1.282), encoded by aroE [WP_013232446_1] or ACP92_RS18745 [WP_013235706_1].
- ATP + Shikimate → ADP + H+ + Shikimate 5-phosphate in the cytosol. Shikimate kinase (EC 2.7.1.71), no gene assigned.
- Phosphoenolpyruvate + Shikimate 5-phosphate ⇌ 5-O-(1-Carboxyvinyl)-3-phosphoshikimate + Phosphate in the cytosol. 3-phosphoshikimate 1-carboxyvinyltransferase (EC 2.5.1.19), encoded by ACP92_RS18375 [WP_013235632_1] or aroA [WP_041311160_1].
- 5-O-(1-Carboxyvinyl)-3-phosphoshikimate → Chorismate + Phosphate in the cytosol. Chorismate synthase (EC 4.2.3.5), encoded by aroC [WP_013235246_1].
- Chorismate + L-Glutamine → Anthranilate + L-Glutamate + H+ + Pyruvate in the cytosol. Anthranilate synthase (EC 4.1.3.27), encoded by ACP92_RS21910 [WP_013236312_1] or (trpE [WP_013235826_1] and ACP92_RS19390 [WP_013235827_1]).
- Anthranilate + 5-Phospho-alpha-D-ribose 1-diphosphate → Diphosphate + N-(5-Phospho-D-ribosyl)anthranilate in the cytosol. Anthranilate phosphoribosyltransferase (EC 2.4.2.18), encoded by ybiB [WP_013232888_1] or trpD [WP_013235828_1].
- N-(5-Phospho-D-ribosyl)anthranilate → 1-(2-Carboxyphenylamino)-1-deoxy-D-ribulose 5-phosphate in the cytosol. Phosphoribosylanthranilate isomerase (irreversible) (EC 5.3.1.24), encoded by ACP92_RS16450 [WP_013235238_1].
- 1-(2-Carboxyphenylamino)-1-deoxy-D-ribulose 5-phosphate + H+ → C'-(3-Indolyl)-glycerol 3-phosphate + CO2 + H2O in the cytosol. Indole-3-glycerol-phosphate synthase (EC 4.1.1.48), encoded by trpC [WP_013235829_1].
- C'-(3-Indolyl)-glycerol 3-phosphate + L-Serine → Glyceraldehyde 3-phosphate + H2O + L-Tryptophan in the cytosol. Tryptophan synthase (indoleglycerol phosphate) (EC 4.2.1.20), encoded by trpA [WP_013235236_1] and trpB [WP_013235237_1].
- C'-(3-Indolyl)-glycerol 3-phosphate → Glyceraldehyde 3-phosphate + Indole in the cytosol. Tryptophan synthase (indoleglycerol phosphate) (EC 4.2.1.20), encoded by trpA [WP_013235236_1].
- Indole + L-Serine → H2O + L-Tryptophan in the cytosol. Tryptophan synthase (indole) (EC 4.2.1.20), encoded by trpB [WP_013235237_1].
- 2-Oxoglutarate + L-Phenylalanine ⇌ L-Glutamate + Phenylpyruvate in the cytosol. Phenylalanine transaminase (EC 2.6.1.9), encoded by pdxR [WP_013233112_1] or ACP92_RS08360 [WP_013233699_1] or ACP92_RS08990 [WP_013233811_1] or ACP92_RS09015 [WP_013233816_1] or ACP92_RS15080 [WP_013234969_1] or ACP92_RS15805 [WP_013235103_1] or hisH [WP_013236129_1] or ACP92_RS21975 [WP_013236324_1] or ACP92_RS23185 [WP_013236564_1] or ACP92_RS03330 [WP_041310115_1].
- 2-Oxoglutarate + L-Tyrosine ⇌ 3-(4-Hydroxyphenyl)pyruvate + L-Glutamate in the cytosol. Tyrosine transaminase (EC 2.6.1.1, 2.6.1.5, 2.6.1.57), encoded by pdxR [WP_013233112_1] or ACP92_RS08360 [WP_013233699_1] or ACP92_RS08990 [WP_013233811_1] or ACP92_RS15080 [WP_013234969_1] or ACP92_RS15805 [WP_013235103_1] or hisH [WP_013236129_1] or ACP92_RS21975 [WP_013236324_1] or ACP92_RS23185 [WP_013236564_1].
- Chorismate → Prephenate in the cytosol. Chorismate mutase (EC 5.4.99.5), encoded by aroQ [WP_013232477_1] or pheA [WP_041311162_1].
- NAD+ + Prephenate → 3-(4-Hydroxyphenyl)pyruvate + CO2 + NADH in the cytosol. Prephenate dehydrogenase (EC 1.3.1.12), encoded by ACP92_RS18375 [WP_013235632_1].
- H+ + Prephenate → CO2 + H2O + Phenylpyruvate in the cytosol. Prephenate dehydratase (EC 4.2.1.91), encoded by pheA [WP_041311162_1].